2529380.3 (emmamglass/ProbioticsAndWomensHealth): Amino sugar and nucleotide sugar metabolism
Organism: Kosakonia quasisacchari
25 reactions and 35 genes.
The model file names no subsystems; reactions are grouped by the subsystem or pathway that their identifiers have in BiGG, VMH, KEGG or MetaCyc, so a group may be only a fragment of its pathway.
Identifiers like bagr:BA6348_02625 are KEGG genes, often of other species, which seem to stand in for this genome's matching genes.

reaction | equation | compartment | EC | gene rule | PMID
rxn15746_c: Protein-N(pai)-phosphohistidine:sugar N(pai)-phosphotransferase | N-Acetylmuramate + Protein N-pros-phosphohistidine <-> 2-acetamido-3-O-[(1R)-1-carboxylatoethyl]-2-deoxy-6-O-phosphonato-beta-D-glucopyranose + Protein histidine | cytosol | 2.7.1.69 | bagr:BA6348_02625 or enr:H650_08010 or ksa:C813_12080 | -
rxn15535_c: Protein-N(pai)-phosphohistidine:sugar N(pai)-phosphotransferase | N-Acetyl-beta-D-glucosamine + Protein N-pros-phosphohistidine <-> N-Acetyl-D-glucosamine 6-phosphate + Protein histidine | cytosol | 2.7.1.69 | enr:H650_22180 | -
rxn01506_c: N-Acetyl-D-glucosamine 6-phosphate 2-epimerase | N-Acetyl-D-glucosamine 6-phosphate <-> N-Acetylmannosamine 6-phosphate | cytosol | 5.1.3.9 | len:LEP3755_23670 or lbo:LBWT_22030 | -
rxn01484_c: N-Acetyl-D-glucosamine-6-phosphate amidohydrolase | H2O + N-Acetyl-D-glucosamine 6-phosphate <-> Acetate + D-Glucosamine phosphate | cytosol | 3.5.1.25 | ksa:C813_08295 or pjd:Pjdr2_4466 | -
rxn15061_c: D-Glucosamine-6-Phosphate Aminohydrolase (Ketol Isomerizing) | D-Glucosamine phosphate + H2O <-> NH3 + 6-O-phosphonato-beta-D-fructofuranose | cytosol | 3.5.99.6 | enr:H650_22175 | -
rxn33205_c: Glucosamine-Phosphate N-Acetyltransferase | Acetyl-CoA + D-Glucosamine phosphate -> CoA + H+ + N-Acetyl-D-glucosamine 6-phosphate | cytosol | 2.3.1.4 | ndv:NDEV_0533 | -
rxn15745_c: N-Acetylmuramate 6-Phosphate Hydro-Lyase (N-Acetyl-D-Glucosamine 6-Phosphate Forming) | 2-acetamido-3-O-[(1R)-1-carboxylatoethyl]-2-deoxy-6-O-phosphonato-beta-D-glucopyranose + H2O <-> D-Lactate + N-Acetyl-D-glucosamine 6-phosphate | cytosol | 4.2.1.126 | ksa:C813_01670 or enr:H650_18510 | -
rxn15155_c: Atp:N-Acetyl-D-Glucosamine 6-Phosphotransferase | ATP + N-Acetyl-beta-D-glucosamine <-> ADP + H+ + N-Acetyl-D-glucosamine 6-phosphate | cytosol | 2.7.1.59 | enr:H650_24700 | -
rxn32450_c: Phosphoglucosamine Mutase | D-Glucosamine phosphate <-> D-Glucosamine1-phosphate | cytosol | 5.4.2.10 | enr:H650_12415 | -
rxn30020_c: Glucosamine-1-Phosphate N-Acetyltransferase | Acetyl-CoA + D-Glucosamine1-phosphate -> CoA + H+ + N-Acetyl-D-glucosamine1-phosphate | cytosol | 2.3.1.157 | ksa:C813_15445 | -
rxn30068_c: Udp-N-Acetylglucosamine Diphosphorylase | N-Acetyl-D-glucosamine1-phosphate + UTP <-> PPi + UDP-N-acetylglucosamine | cytosol | 2.7.7.23 | ksa:C813_15445 | -
rxn00461_c: Phosphoenolpyruvate:Udp-N-Acetyl-D-Glucosamine 1-Carboxyvinyl-Transferase | UDP-N-acetylglucosamine + Phosphoenolpyruvate -> UDP-N-acetylglucosamine enolpyruvate + Phosphate | cytosol | 2.5.1.7 | mpli:E1742_16830 or tfl:RPIT_05960 or ksa:C813_18165 or scb:SCAB_21131 | -
rxn02285_c: UDP-N-acetylmuramate:NADP+ oxidoreductase | NADP + UDP-MurNAc <-> UDP-N-acetylglucosamine enolpyruvate + NADPH + H+ | cytosol | 1.1.1.158, 1.3.1.98 | ksa:C813_14260 | -
rxn02284_c: UDP-N-acetylmuramate:NADP+ oxidoreductase | UDP-MurNAc + NAD <-> NADH + H+ + UDP-N-acetylglucosamine enolpyruvate | cytosol | 1.1.1.158, 1.3.1.98 | ksa:C813_14260 | -
rxn00297_c: UDP-N-acetyl-D-glucosamine 2-epimerase | UDP-N-acetylglucosamine <-> UDP-N-acetyl-D-mannosamine | cytosol | 5.1.3.14 | ksa:C813_14585 | -
rxn02377_c: UDP-N-acetyl-D-mannosamine:NAD+ 1-oxidoreductase | UDP-N-acetyl-D-mannosamine + H2O + 2 NAD <-> UDP-N-acetyl-D-mannosaminouronate + 2 NADH + 3 H+ | cytosol | 1.1.1.-, 1.1.1.336 | enr:H650_16090 | -
rxn16543_c: Udp-N-Acetylglucosamine Hydro-Lyase (Inverting; Udp-2-Acetamido-2,6-Dideoxy-Beta-L-Arabino-Hexos-4-Ulose-Forming) | UDP-N-acetylglucosamine -> UDP-2-acetamido-2,6-dideoxy-beta-L-arabino-4-hexulose + H2O | cytosol | 4.2.1.115 | dal:Dalk_0626 | -
rxn15005_c: chitobiose N-acetylglucosaminohydrolase | Chitobiose + H2O <-> 2 N-Acetyl-beta-D-glucosamine | cytosol | 3.2.1.52 | ksa:C813_05515 or aaxa:NCTC10138_00181 or abra:BN85314460 or ksa:C813_08265 or enr:H650_17945 | -
rxn07473_c: rxn07473 | NAD + UDPglucuronate -> UDP-L-Ara4O + NADH + CO2 | cytosol | 1.1.1.305 | ksa:C813_16860 | -
rxn07474_c: rxn07474 | UDP-L-Ara4O + L-Glutamate <-> UDP-L-Ara4N + 2-Oxoglutarate | cytosol | 2.6.1.87, 2.6.1.92 | xho:A9255_06885 or ksa:C813_16850 or drs:DEHRE_13200 | -
rxn07475_c: rxn07475 | 10-Formyltetrahydrofolate + UDP-L-Ara4N <-> UDP-L-Ara4FN + H+ + Tetrahydrofolate | cytosol | 2.1.2.13 | ksa:C813_16860 | -
rxn07476_c: Udp-4-Deoxy-4-Formamido-L-Arabinose:Undecaprenyl-Phosphate 4-Deoxy-4-Formamido-L-Arabinosyltransferase | H+ + Undecaprenylphosphate + UDP-L-Ara4FN <-> Undecaprenyl phosphate alpha-L-Ara4FN + UDP | cytosol | 2.4.2.-, 2.7.8.30 | enr:H650_13750 | -
rxn02432_c: CDP-4-dehydro-3,6-dideoxy-D-glucose:NAD+ 3-oxydoreductase | CDP-4-dehydro-3,6-dideoxy-D-glucose + H2O + NAD <-> CDP-4-dehydro-6-deoxy-D-glucose + NADH + H+ | cytosol | 1.17.1.1 | ype:YPO3116 | -
rxn02433_c: CDP-4-dehydro-3,6-dideoxy-D-glucose:NADP+ 3-oxydoreductase | H2O + NADP + CDP-4-dehydro-3,6-dideoxy-D-glucose <-> NADPH + H+ + CDP-4-dehydro-6-deoxy-D-glucose | cytosol | 1.17.1.1 | ype:YPO3116 | -
rxn16683_c: acetyl-CoA:UDP-4-amino-4,6-dideoxy-N-acetyl-beta-L-altrosamine 4-N-acetyltransferase | UDP-2-acetamido-4-amino-2,4,6-trideoxy-beta-L-altrose + Acetyl-CoA -> UDP-2,4-bis(acetamido)-2,4,6-trideoxy-beta-L-altropyranose + CoA + H+ | cytosol | 2.3.1.-, 2.3.1.202 | gst:HW35_07465 | -

Genes: xho:A9255_06885, ksa:C813_16850, drs:DEHRE_13200, len:LEP3755_23670, lbo:LBWT_22030, enr:H650_22175, bagr:BA6348_02625, enr:H650_08010, ksa:C813_12080, enr:H650_16090, ksa:C813_05515, aaxa:NCTC10138_00181, abra:BN85314460, ksa:C813_08265, enr:H650_17945, ksa:C813_14260, enr:H650_22180, ndv:NDEV_0533, mpli:E1742_16830, tfl:RPIT_05960, ksa:C813_18165, scb:SCAB_21131, enr:H650_12415, ksa:C813_16860, ype:YPO3116, ksa:C813_08295, pjd:Pjdr2_4466, gst:HW35_07465, ksa:C813_01670, enr:H650_18510, enr:H650_24700, ksa:C813_14585, enr:H650_13750, dal:Dalk_0626, ksa:C813_15445